One subsystem of Gut microbiome atlas model msp_0996, a genome-scale metabolic model of unclassified Clostridiales 4 (metagenomic species pangenome msp_0996): 9 reactions.
The model file names no subsystems; reactions are grouped by the subsystem or pathway that their identifiers have in BiGG, VMH, KEGG or MetaCyc, so a group may be only a fragment of its pathway.

1. 5'-deoxy-5-fluorocytidine aminohydrolase, EC 3.5.4.5
   NH3 + Doxifluridine -> H2O + H+ + 5'-Deoxy-5-fluorocytidine  (cytosol)

2. ATP:5-fluorouridine 5'-phosphotransferase, EC 2.7.1.48
   ATP + 5-Fluorouridine <-> ADP + 5-Fluorouridine monophosphate  (cytosol)

3. ATP:5-fluorodeoxyuridine 5'-phosphotransferase, EC 2.7.1.21
   ATP + Floxuridine -> ADP + 5-Fluorodeoxyuridine monophosphate  (cytosol)

4. 6-thioinosine 5'-monophosphate:diphosphate, EC 2.4.2.8
   PRPP + Mercaptopurine <-> PPi + 6-Thioinosine 5'-monophosphate  (cytosol)

5. 6-thioinosine 5'-monophosphate:NAD+ oxidoreductase, EC 1.1.1.205
   H2O + NAD + 6-Thioinosine 5'-monophosphate <-> NADH + H+ + 6-Thioxanthine 5'-monophosphate  (cytosol)

6. 6-methylthiopurine 5'-monophosphate ribonucleotide:diphosphate, EC 2.4.2.8
   PRPP + 6-Methylmercaptopurine -> PPi + 6-Methylthioinosine-5'-monophosphate  (cytosol)

7. 6-thioguanosine monophosphate:diphosphate, EC 2.4.2.8
   PRPP + Thioguanine <-> PPi + 6-Thioguanosine monophosphate  (cytosol)

8. 6-thioxanthine 5'-monophosphate:L-glutamine amido-ligase, EC 6.3.5.2
   PPi + AMP + L-Glutamate + H+ + 6-Thioguanosine monophosphate -> H2O + ATP + L-Glutamine + 6-Thioxanthine 5'-monophosphate  (cytosol)

9. SN38 glucuronide glucuronosohydrolase, EC 3.2.1.31
   H2O + SN-38G -> Glucuronate + SN-38  (cytosol)

Subsystem: Drug metabolism - other enzymes